Thiamine diphosphate biosynthesis in Nitrosospira lacus

Class: Cofactor biosynthesis. Proteins placed by automatic annotation (unreviewed entries).

Sub-pathway: thiamine phosphate from 4-amino-2-methyl-5-diphosphomethylpyrimidine and 4-methyl-5-(2-phosphoethyl)-thiazole
Step 1 of 1: thiamine phosphate synthase (EC 2.5.1.3). Genes: thiE (EBAPG3_003280, A0A1W6SM36)
  2-[(2R,5Z)-2-carboxy-4-methylthiazol-5(2H)-ylidene]ethyl phosphate + 4-amino-2-methyl-5-(diphosphooxymethyl)pyrimidine + 2 H(+) = thiamine phosphate + CO2 + diphosphate [RHEA:47844]
  4-methyl-5-(2-phosphooxyethyl)-thiazole + 4-amino-2-methyl-5-(diphosphooxymethyl)pyrimidine + H(+) = thiamine phosphate + diphosphate [RHEA:22328]
  2-(2-carboxy-4-methylthiazol-5-yl)ethyl phosphate + 4-amino-2-methyl-5-(diphosphooxymethyl)pyrimidine + 2 H(+) = thiamine phosphate + CO2 + diphosphate [RHEA:47848]

Sub-pathway: thiamine diphosphate from thiamine phosphate
Step 1 of 1: thiamine-phosphate kinase (EC 2.7.4.16). Genes: thiL (EBAPG3_002495, A0A1W6SLQ4)
  thiamine phosphate + ATP = thiamine diphosphate + ADP [RHEA:15913]

Not placed at a step:
Member: phosphomethylpyrimidine synthase (EC 4.1.99.17). Genes: thiC (EBAPG3_014605, A0A1W6SSV9)
  5-amino-1-(5-phospho-beta-D-ribosyl)imidazole + S-adenosyl-L-methionine = 4-amino-2-methyl-5-(phosphooxymethyl)pyrimidine + CO + 5'-deoxyadenosine + formate + L-methionine + 3 H(+) [RHEA:24840]
Member: thiazole synthase (EC 2.8.1.10). Genes: thiG (EBAPG3_002240, A0A1W6ST48)
  [ThiS sulfur-carrier protein]-C-terminal-Gly-aminoethanethioate + 2-iminoacetate + 1-deoxy-D-xylulose 5-phosphate = [ThiS sulfur-carrier protein]-C-terminal Gly-Gly + 2-[(2R,5Z)-2-carboxy-4-methylthiazol-5(2H)-ylidene]ethyl phosphate + 2 H2O + H(+) [RHEA:26297]
Other members. Genes: EBAPG3_002815 (A0A1W6SLX3), EBAPG3_003285 (A0A1W6SM53)
